Alpha-ribazole biosynthesis in Sphingomonas trueperi

Class: Nucleoside biosynthesis. Proteins placed by automatic annotation (unreviewed entries).

Sub-pathway: alpha-ribazole from 5,6-dimethylbenzimidazole
Step 1 of 2: nicotinate-nucleotide--dimethylbenzimidazole phosphoribosyltransferase (EC 2.4.2.21). Genes: cobT (GGR89_001842, A0A7X6BCS6)
  5,6-dimethylbenzimidazole + nicotinate beta-D-ribonucleotide = alpha-ribazole 5'-phosphate + nicotinate + H(+) [RHEA:11196]
